Guanine degradation in Aspergillus pseudonomiae

Class: Purine metabolism. Proteins placed by automatic annotation (unreviewed entries).

Sub-pathway: xanthine from guanine
Step 1 of 1: guanine deaminase (EC 3.5.4.3). Genes: BDV37DRAFT_267507 (A0A5N7DU28)
  guanine + H2O + H(+) = xanthine + NH4(+) [RHEA:14665]
